Fe-Mo cofactor biosynthesis in Metallosphaera sedula

Class: Cofactor biosynthesis. Proteins placed by automatic annotation (unreviewed entries).

Other members. Genes: DFR88_04030 (A0A4D8SDA9)
